Fatty acid activation in Halodesulfovibrio aestuarii DSM 10141
Subsystem of EMBL GEMs Halodesulfovibrio aestuarii DSM 10141, a genome-scale metabolic model of Halodesulfovibrio aestuarii DSM 10141. It holds 3 reactions and 2 genes.
The model file names no subsystems; reactions are grouped by the subsystem or pathway that their identifiers have in BiGG, VMH, KEGG or MetaCyc, so a group may be only a fragment of its pathway.

1. Fatty acid  CoA ligase  hexadecanoate (FACOAL160), EC 6.2.1.3
   ATP + CoA + Hexadecanoate (n-C16:0) -> AMP + Palmitoyl-CoA (n-C16:0CoA) + Diphosphate  (cytosol)
   Genes: WP_020000900.1 or WP_027362224.1

2. Fatty acid  CoA ligase  hexadecenoate (FACOAL161)
   ATP + CoA + Hexadecenoate (n-C16:1) -> AMP + Hexadecenoyl-CoA (n-C16:1CoA) + Diphosphate  (cytosol)
   Genes: WP_020000900.1 or WP_027362224.1

3. Fatty acid  CoA ligase  octadecenoate (FACOAL181)
   ATP + CoA + Octadecenoate (n-C18:1) -> AMP + Octadecenoyl-CoA (n-C18:1CoA) + Diphosphate  (cytosol)
   Genes: WP_020000900.1 or WP_027362224.1